Pathway: Starch and sucrose metabolism - Jatrophihabitans telluris
KEGG pathway jtl00500
Organism: Jatrophihabitans telluris (Prokaryotes > Bacteria > Actinomycetota > Jatrophihabitans)
The steps and any description are KEGG's general ones. This genome's genes are matched to them by orthology.
Only part of this genome's gene assignments is listed here.
Class: Metabolism > Carbohydrate metabolism

Glycogen biosynthesis, glucose-1P => glycogen/starch (module M00854, complete in this genome):
1. D-Glucose 1-phosphate => UDP-glucose. UTP + D-Glucose 1-phosphate <=> Diphosphate + UDP-glucose (R00289, EC 2.7.7.9). Catalysed by UTP--glucose-1-phosphate uridylyltransferase: M6D93_04350.
2. UDP-glucose => Amylose. Reaction R00292.
3. From the substrate of step 1: D-Glucose 1-phosphate => ADP-glucose. ATP + D-Glucose 1-phosphate <=> Diphosphate + ADP-glucose (R00948, EC 2.7.7.27). Catalysed by glucose-1-phosphate adenylyltransferase: glgC (M6D93_15520).
4. ADP-glucose => Amylose. Reaction R02421.
5. Amylose <=> Starch (R02110, EC 2.4.1.18). Catalysed by 1,4-alpha-glucan branching enzyme: glgB (M6D93_07820).

Trehalose biosynthesis, D-glucose-1P => trehalose (module M00565, partly present):
1. D-Glucose 1-phosphate => ADP-glucose. Reaction R00948 (glgC), as in step 3 of module M00854.
2. ADP-glucose => Amylose. Reaction R02421.
3. Amylose => Starch. Reaction R02110 (glgB), as in step 5 of module M00854.
4. Starch => Maltodextrin. Starch + n H2O <=> (n+1) Maltodextrin (R11261, EC 3.2.1.68). Catalysed by isoamylase: glgX (M6D93_01100), glgX (M6D93_07860), glgX (M6D93_15080).
5. Maltodextrin <=> 1-alpha-D-[(1->4)-alpha-D-Glucosyl](n-1)-alpha-D-glucopyranoside (R01824, EC 5.4.99.15). Catalysed by (1->4)-alpha-D-glucan 1-alpha-D-glucosylmutase: treY (M6D93_01095).
6. 1-alpha-D-[(1->4)-alpha-D-Glucosyl](n-1)-alpha-D-glucopyranoside => alpha,alpha-Trehalose. 1-alpha-D-[(1->4)-alpha-D-Glucosyl](n-1)-alpha-D-glucopyranoside + H2O <=> alpha,alpha-Trehalose + Maltodextrin (R11256, EC 3.2.1.141). Catalysed by maltooligosyltrehalose trehalohydrolase: treZ (M6D93_01090).

Glycogen degradation, glycogen => glucose-6P (module M00855, partly present):
1. Starch => D-Glucose 1-phosphate. Starch + Orthophosphate <=> Amylose + D-Glucose 1-phosphate (R02111, EC 2.4.1.1). Catalysed by glycogen phosphorylase: glgP (M6D93_07855).
2. D-Glucose 1-phosphate <=> D-Glucose 6-phosphate (R08639, EC 5.4.2.2). Catalysed by phosphoglucomutase: pgm (M6D93_01720).

Further reactions:
- D-Glucose => D-Glucose 6-phosphate. ATP + D-Glucose <=> ADP + D-Glucose 6-phosphate (R00299, EC 2.7.1.2). Catalysed by glucokinase: M6D93_07465.
- D-Glucose 6-phosphate <=> D-Fructose 6-phosphate (R00771, EC 5.3.1.9). Catalysed by glucose-6-phosphate isomerase: pgi (M6D93_18840).
- alpha,alpha'-Trehalose 6-phosphate => alpha,alpha-Trehalose. alpha,alpha'-Trehalose 6-phosphate + H2O <=> alpha,alpha-Trehalose + Orthophosphate (R02778, EC 3.1.3.12). Catalysed by trehalose 6-phosphate phosphatase: otsB (M6D93_07455).
- D-Glucose 1-phosphate + ADP-glucose => alpha-Maltose 1-phosphate. ADP-glucose + D-Glucose 1-phosphate <=> ADP + alpha-Maltose 1-phosphate (R11530, EC 2.4.1.342). Catalysed by alpha-maltose-1-phosphate synthase: glgA (M6D93_15525).
- Cellobiose => D-Glucose. Cellobiose + H2O <=> 2 D-Glucose (R00306, EC 3.2.1.21). Catalysed by beta-glucosidase: M6D93_17520; beta-glucosidase: M6D93_08330, M6D93_14065.
- 6-Phospho-beta-D-glucosyl-(1,4)-D-glucose => D-Glucose 6-phosphate + D-Glucose. 6-Phospho-beta-D-glucosyl-(1,4)-D-glucose + H2O <=> D-Glucose + D-Glucose 6-phosphate (R00839, EC 3.2.1.86). Catalysed by 6-phospho-beta-glucosidase: M6D93_00450.
- Cellodextrin => Cellobiose + D-Glucose. Cellodextrin + (n-2) H2O <=> (n-2) D-Glucose + Cellobiose (R02887, EC 3.2.1.21). Catalysed by beta-glucosidase: M6D93_17520; beta-glucosidase: M6D93_08330, M6D93_14065.
- Starch <=> Dextrin + Maltose (R02112, EC 3.2.1.1, 3.2.1.133). Catalysed by cyclomaltodextrinase / maltogenic alpha-amylase / neopullulanase: M6D93_19265; maltose alpha-D-glucosyltransferase / alpha-amylase: treS (M6D93_07830).
- Maltose <=> alpha,alpha-Trehalose (R01557, EC 5.4.99.16). Catalysed by maltose alpha-D-glucosyltransferase / alpha-amylase: treS.
- Cyclomaltodextrin => Maltodextrin. Cyclomaltodextrin + H2O <=> Maltodextrin (R03122, EC 3.2.1.54). Catalysed by cyclomaltodextrinase / maltogenic alpha-amylase / neopullulanase: M6D93_19265.
- Maltodextrin => Maltose. Maltodextrin + H2O <=> Maltose (R11262, EC 3.2.1.1, 3.2.1.133). Catalysed by cyclomaltodextrinase / maltogenic alpha-amylase / neopullulanase: M6D93_19265; maltose alpha-D-glucosyltransferase / alpha-amylase: treS.
- D-Fructose => D-Fructose 6-phosphate. ATP + D-Fructose <=> ADP + D-Fructose 6-phosphate (R00760, EC 2.7.1.4). Catalysed by fructokinase: M6D93_10110.
- beta-D-Glucoside => D-Glucose. beta-D-Glucoside + H2O <=> D-Glucose + ROH (R03527, EC 3.2.1.21). Catalysed by beta-glucosidase: M6D93_17520; beta-glucosidase: M6D93_08330, M6D93_14065.

Modules complete in this genome:
- Glycogen biosynthesis, glucose-1P => glycogen/starch (M00854)
